Fatty acid beta-oxidation in Photorhabdus thracensis

Class: Lipid metabolism. Proteins placed by automatic annotation (unreviewed entries).

Member: enoyl-CoA hydratase (EC 4.2.1.17); 3-hydroxyacyl-CoA dehydrogenase (EC 1.1.1.35); 3-hydroxybutyryl-CoA epimerase (EC 5.1.2.3). Genes: fadJ (VY86_00545, A0A0F7LJ08)
  a (3S)-3-hydroxyacyl-CoA = a (2E)-enoyl-CoA + H2O [RHEA:16105]
  a (3S)-3-hydroxyacyl-CoA + NAD(+) = a 3-oxoacyl-CoA + NADH + H(+) [RHEA:22432]
  a 4-saturated-(3S)-3-hydroxyacyl-CoA = a (3E)-enoyl-CoA + H2O [RHEA:20724]
  (3S)-3-hydroxybutanoyl-CoA = (3R)-3-hydroxybutanoyl-CoA [RHEA:21760]
Member: enoyl-CoA hydratase (EC 4.2.1.17); 3-hydroxyacyl-CoA dehydrogenase (EC 1.1.1.35); 3-hydroxybutyryl-CoA epimerase (EC 5.1.2.3); Delta(3)-Delta(2)-enoyl-CoA isomerase (EC 5.3.3.8). Genes: fadB (VY86_10980, A0A0F7LPL2)
  a (3S)-3-hydroxyacyl-CoA = a (2E)-enoyl-CoA + H2O [RHEA:16105]
  a (3S)-3-hydroxyacyl-CoA + NAD(+) = a 3-oxoacyl-CoA + NADH + H(+) [RHEA:22432]
  a 4-saturated-(3S)-3-hydroxyacyl-CoA = a (3E)-enoyl-CoA + H2O [RHEA:20724]
  (3S)-3-hydroxybutanoyl-CoA = (3R)-3-hydroxybutanoyl-CoA [RHEA:21760]
  a (3E)-enoyl-CoA = a 4-saturated (2E)-enoyl-CoA [RHEA:45228]
  a (3Z)-enoyl-CoA = a 4-saturated (2E)-enoyl-CoA [RHEA:45900]
Member: long-chain-acyl-CoA dehydrogenase (EC 1.3.8.8); medium-chain acyl-CoA dehydrogenase (EC 1.3.8.7). Genes: fadE (VY86_11950, A0A0F7LQ38)
  a long-chain 2,3-saturated fatty acyl-CoA + oxidized [electron-transfer flavoprotein] + H(+) = a long-chain (2E)-enoyl-CoA + reduced [electron-transfer flavoprotein] [RHEA:17721]
  a medium-chain 2,3-saturated fatty acyl-CoA + oxidized [electron-transfer flavoprotein] + H(+) = a medium-chain (2E)-enoyl-CoA + reduced [electron-transfer flavoprotein] [RHEA:14477]
Member: acetyl-CoA C-acyltransferase (EC 2.3.1.16). Genes: fadI (VY86_00550, A0A0F7LG35), fadA (VY86_10975, A0A0F7LPJ6)
  an acyl-CoA + acetyl-CoA = a 3-oxoacyl-CoA + CoA [RHEA:21564]
Other members. Genes: VY86_18465 (A0A0F7LP86)
